S-adenosyl-L-methionine biosynthesis in Polaribacter aquimarinus

Class: Amino-acid biosynthesis. Proteins placed by automatic annotation (unreviewed entries).

Sub-pathway: S-adenosyl-L-methionine from L-methionine
Step 1 of 1: methionine adenosyltransferase (EC 2.5.1.6). Genes: metK (DIS07_12085, A0A2U2J8L6)
  L-methionine + ATP + H2O = S-adenosyl-L-methionine + phosphate + diphosphate [RHEA:21080]
